Organism: Candidatus Aquirickettsiella gammari. Proteins placed by automatic annotation (unreviewed entries).

Sub-pathway: D-alanine from L-alanine
Step 1 of 1: alanine racemase (EC 5.1.1.1). Genes: alr (CFE62_005835, A0A370CG61)
  L-alanine = D-alanine [RHEA:20249]

Pathway: D-alanine biosynthesis (amino-acid biosynthesis) in Candidatus Aquirickettsiella gammari.
